L-homocysteine biosynthesis in Paracoccus aestuarii

Class: Amino-acid biosynthesis. Proteins placed by automatic annotation (unreviewed entries).

Sub-pathway: L-homocysteine from S-adenosyl-L-homocysteine
Step 1 of 1: adenosylhomocysteinase (EC 3.13.2.1). Genes: ahcY (D3P06_04800, A0A418ZZS1)
  S-adenosyl-L-homocysteine + H2O = L-homocysteine + adenosine [RHEA:21708]
